Organism: Atlantibacter hermannii NBRC 105704. Proteins placed by automatic annotation (unreviewed entries).

Member: glucuronate isomerase (EC 5.3.1.12). Genes: uxaC (EH105704_05_01140, H5V2A0), uxaC (EH105704_14_00440, H5V5T4)
  D-glucuronate = D-fructuronate [RHEA:13049]
  aldehydo-D-galacturonate = keto-D-tagaturonate [RHEA:27702]
Member: tagaturonate reductase (EC 1.1.1.58). Genes: uxaB (EH105704_05_02060, H5V2J3)
  D-altronate + NAD(+) = keto-D-tagaturonate + NADH + H(+) [RHEA:17813]
Member: mannonate dehydratase (EC 4.2.1.8). Genes: uxuA (EH105704_07_00620, H5V3D7)
  D-mannonate = 2-dehydro-3-deoxy-D-gluconate + H2O [RHEA:20097]

Pathway: pentose and glucuronate interconversion (carbohydrate metabolism) in Atlantibacter hermannii NBRC 105704.
